Target: Or7g12
Organism: Mus musculus (translated from human by orthology)
Evidence: text mining, prediction, high-throughput screens or automatic expansion of pathway diagrams; not curated as such by hand
Identifier: Q7TRG8

Text-mined or predicted regulation:
- Transcription factors without a cited paper, each regulates transcription of Or7g12: Ctcf, Gata2 [PAZAR, DoRothEA confidence D]